MapMan bin: Cell cycle organisation > germline development > male germ cell division > E3 ubiquitin protein ligase (APD)
Species: Carica papaya
Database: MapMan bin assignment (PLAZA 5.0)
Identifier: 13.7.1.4
Parent bin: Cell cycle organisation > germline development > male germ cell division

Genes assigned to this bin (2):
- Cpa.g.sc11.143
- Cpa.g.sc112.25
